phenylpropanoid biosynthesis, initial reactions

Organism: Citrus sinensis
Source: SweetorangeCyc enzyme list, placed on PMN pathways by enzyme name (computationally predicted pathway/genome database)

Reactions in order:
1. L-phenylalanine => trans-cinnamate + ammonium (EC 4.3.1.25, 4.3.1.24; PHENYLALANINE-AMMONIA-LYASE-RXN)
   enzyme: phenylalanine ammonia-lyase, encoded by ORANGE1.1G016039M.G, ORANGE1.1G005031M.G, ORANGE1.1G037382M.G, ORANGE1.1G004955M.G
2. H+ + trans-cinnamate + dioxygen + NADPH => H2O + NADP+ + 4-coumarate (EC 1.14.13.11; TRANS-CINNAMATE-4-MONOOXYGENASE-RXN)
   enzyme: cinnamate 4-hydroxylase, encoded by ORANGE1.1G012770M.G, ORANGE1.1G021610M.G

Genes (6): ORANGE1.1G016039M.G, ORANGE1.1G005031M.G, ORANGE1.1G037382M.G, ORANGE1.1G004955M.G, ORANGE1.1G012770M.G, ORANGE1.1G021610M.G

Identifier: PWY1F-467
Pathway class: Cinnamate Biosynthesis
Part of: superpathway of scopolin and esculin biosynthesis
Linked pathways: 4-coumarate -> free phenylpropanoid acid biosynthesis -> phenylpropanoid biosynthesis -> flavonoid biosynthesis
Evidence in the reference record: experimental
References: PMID 15276452, 9449848, 9235908

Summary (from the reference record of this pathway):
The enzyme catalyzing the reaction from phenylalanin to trans-cinnamate, i.e. phenylalanine ammonia-lyase (PAL) has been characterized in Arabidopsis thaliana [PMID 15276452]. The next step is catalyzed by a cytochrome P450 dependent monooxygenase, i.e. cinnamate-4-hydroxylase that has been found together with its corresponding reductase in Arabidopsis. Its molecular function has been confirmed as recombinant proteins in yeast [PMID 9449848] [PMID 9235908]. Coumarate is a branching compound that gives rise to a variety of secondary compounds such as flavonoids, stilbenes and lignin.
